Pathway: Sulfoquinovose metabolism - Corynebacterium sanguinis
KEGG pathway csan00566
Organism: Corynebacterium sanguinis (Prokaryotes > Bacteria > Actinomycetota > Corynebacterium)
The steps and any description are KEGG's general ones. This genome's genes are matched to them by orthology.

Sulfoquinovosyldiacylglycerol (SQDG) biosynthesis, glucose-1P => SQDG (module M01048, partly present)
1. D-Glucose 1-phosphate => UDP-glucose. Reaction R00289. No gene is listed for this step.
2. UDP-glucose => UDP-6-sulfoquinovose. UDP-glucose + Sulfite <=> UDP-6-sulfoquinovose + H2O (R05775, EC 3.13.1.1). Catalysed by UDP-sulfoquinovose synthase: E3227_00415.
3. UDP-6-sulfoquinovose + 1,2-Diacyl-sn-glycerol => Sulfoquinovosyldiacylglycerol. UDP-6-sulfoquinovose + 1,2-Diacyl-sn-glycerol <=> Sulfoquinovosyldiacylglycerol + UDP (R06867). Catalysed by sulfoquinovosyltransferase: E3227_00420.

Further reactions
- (2R)-3-Sulfolactate <=> 3-Sulfopyruvate. (2R)-3-Sulfolactate + NAD+ <=> 3-Sulfopyruvate + NADH + H+ (R07136, EC 1.1.1.37). Catalysed by malate dehydrogenase: E3227_06515.
- Links (2R)-3-Sulfolactate and 3-Sulfopyruvate. (2R)-3-Sulfolactate + NADP+ <=> 3-Sulfopyruvate + NADPH + H+ (R07137, EC 1.1.1.338). Catalysed by (2R)-3-sulfolactate dehydrogenase (NADP+): E3227_04380.
